Polypeptide chain elongation in Fischerella muscicola CCMEE 5323

Class: Protein biosynthesis. Proteins placed by automatic annotation (unreviewed entries).

Other members. Genes: efp (CEN44_20925, A0A2N6JYJ9)
